Acetyl-CoA biosynthesis in Citrobacter arsenatis

Class: Metabolic intermediate biosynthesis. Proteins placed by automatic annotation (unreviewed entries).

Sub-pathway: acetyl-CoA from acetate
Step 1 of 2: acetate kinase (EC 2.7.2.1). Genes: ackA (E1B03_18415, A0A4P6WR24)
  acetate + ATP = acetyl phosphate + ADP [RHEA:11352]
Step 2 of 2: phosphate acetyltransferase (EC 2.3.1.8). Genes: E1B03_18420 (A0A4P6WQ51)
  acetyl-CoA + phosphate = acetyl phosphate + CoA [RHEA:19521]
